Cell cycle organisation > organelle division > plastid division > FtsZ ring placement > assembly regulator (PARC6)
Elaeis guineensis, MapMan bin assignment (PLAZA 5.0)

Identifier: 13.6.1.2.6
Parent bin: Cell cycle organisation > organelle division > plastid division > FtsZ ring placement

Genes assigned to this bin (2):
- p5.00_sc00017_p0089
- p5.00_sc00103_p0070
